EMBL GEMs Clostridium tepidiprofundi DSM 19306: Transport, Outer Membrane Porin
Organism: Clostridium tepidiprofundi DSM 19306
54 reactions and 1 gene.
The model file names no subsystems; reactions are grouped by the subsystem or pathway that their identifiers have in BiGG, VMH, KEGG or MetaCyc, so a group may be only a fragment of its pathway.

reaction | equation | compartment | EC | gene rule | PMID
4PEPTtex: LalaDgluMdapDala (pentapeptide) transport via diffusion (extracellular to periplasm) | L-alanine-D-glutamate-meso-2,6-diaminoheptanedioate-D-alanine [extracellular space] ⇌ L-alanine-D-glutamate-meso-2,6-diaminoheptanedioate-D-alanine [periplasm] | several | - | - | -
ACACtex: Acetoacetate transport via diffusion (extracellular to periplasm) | Acetoacetate [extracellular space] ⇌ Acetoacetate [periplasm] | several | - | - | -
ACtex: Acetate transport via diffusion (extracellular to periplasm) | Acetate [extracellular space] ⇌ Acetate [periplasm] | several | - | WP_066820657.1 | -
ADEtex: Adenine transport via diffusion (extracellular to periplasm) | Adenine [extracellular space] ⇌ Adenine [periplasm] | several | - | - | -
ANHGMtex: GlcNAc-anhMurNAc transport via diffusion (extracellular to periplasm) | N-Acetyl-D-glucosamine(anhydrous)N-Acetylmuramic acid [extracellular space] ⇌ N-Acetyl-D-glucosamine(anhydrous)N-Acetylmuramic acid [periplasm] | several | - | - | -
ASPtex: L-aspartate transport via diffusion (extracellular to periplasm) | L-Aspartate [extracellular space] ⇌ L-Aspartate [periplasm] | several | - | - | -
BUTtex: Butyrate transport via diffusion (extracellular to periplasm) | Butyrate (n-C4:0) [extracellular space] ⇌ Butyrate (n-C4:0) [periplasm] | several | - | WP_066820657.1 | -
CA2tex: Calcium (Ca+2) transport via diffusion (extracellular to periplasm) | Calcium [extracellular space] ⇌ Calcium [periplasm] | several | 3.6.3.8 | WP_066820657.1 | -
CD2tex: Cadmium (Cd+2) transport via diffusion (extracellular to periplasm) | Cadmium [extracellular space] ⇌ Cadmium [periplasm] | several | - | WP_066820657.1 | -
CLtex: Chloride (Cl-1) transport via diffusion (extracellular to periplasm) | Chloride [extracellular space] ⇌ Chloride [periplasm] | several | - | WP_066820657.1 | -
CO2tex: CO2 transport via diffusion (extracellular to periplasm) | CO2 [extracellular space] ⇌ CO2 [periplasm] | several | - | WP_066820657.1 | -
COBALT2tex: Cobalt (Co+2) transport via diffusion (extracellular to periplasm) | Co2+ [extracellular space] ⇌ Co2+ [periplasm] | several | - | WP_066820657.1 | -
CU2tex: Copper (Cu+2) transport via diffusion (extracellular to periplasm) | Cu2+ [extracellular space] ⇌ Cu2+ [periplasm] | several | - | WP_066820657.1 | -
CYStex: L-cysteine transport via diffusion (extracellular to periplasm) | L-Cysteine [extracellular space] ⇌ L-Cysteine [periplasm] | several | - | - | -
DALAtex: D-Alanine transport via diffusion (extracellular to periplasm) | D-Alanine [extracellular space] ⇌ D-Alanine [periplasm] | several | - | - | -
ETOHtex: Ethanol transport via diffusion (extracellular to periplasm) | Ethanol [extracellular space] ⇌ Ethanol [periplasm] | several | - | WP_066820657.1 | -
FE2tex: Iron (II) transport via diffusion (extracellular to periplasm) | Fe2+ [extracellular space] ⇌ Fe2+ [periplasm] | several | - | WP_066820657.1 | -
FE3tex: Iron (III) transport via diffusion (extracellular to periplasm) | Fe3+ [extracellular space] ⇌ Fe3+ [periplasm] | several | - | WP_066820657.1 | -
FORtex: Formate transport via diffusion (extracellular to periplasm) | Formate [extracellular space] ⇌ Formate [periplasm] | several | - | WP_066820657.1 | -
GALURtex: D-galacturonate transport via diffusion (extracellular to periplasm) | D-Galacturonate [extracellular space] ⇌ D-Galacturonate [periplasm] | several | - | WP_066820657.1 | -
GLCURtex: D-glucuronat transport via diffusion (extracellular to periplasm) | D-Glucuronate [extracellular space] ⇌ D-Glucuronate [periplasm] | several | - | WP_066820657.1 | -
GLUtex: L-glutamate transport via diffusion (extracellular to periplasm) | L-Glutamate [extracellular space] ⇌ L-Glutamate [periplasm] | several | - | - | -
GLYCtex: Glycerol transport via diffusion (extracellular to periplasm) | Glycerol [extracellular space] ⇌ Glycerol [periplasm] | several | - | WP_066820657.1 | -
H2Otex: H2O transport via diffusion (extracellular to periplasm) | H2O [extracellular space] ⇌ H2O [periplasm] | several | - | WP_066820657.1 (can also be spontaneous) | -
H2Stex: H2s transport via diffusion (extracellular to periplasm) | Hydrogen sulfide [extracellular space] ⇌ Hydrogen sulfide [periplasm] | several | - | - | -
H2tex: Hydrogen transport via diffusion (extracellular to periplasm) | H2 [extracellular space] ⇌ H2 [periplasm] | several | - | WP_066820657.1 | -
HIStex: L-histidine transport via diffusion (extracellular to periplasm) | L-Histidine [extracellular space] ⇌ L-Histidine [periplasm] | several | - | - | -
Htex: Proton transport via diffusion (extracellular to periplasm) | H+ [extracellular space] ⇌ H+ [periplasm] | several | - | WP_066820657.1 | -
HXAtex: Hexanoate transport via diffusion (extracellular to periplasm) | Hexanoate (n-C6:0) [extracellular space] ⇌ Hexanoate (n-C6:0) [periplasm] | several | - | - | -
HYXNtex: Hypoxanthine transport via diffusion (extracellular to periplasm) | Hypoxanthine [extracellular space] ⇌ Hypoxanthine [periplasm] | several | - | WP_066820657.1 | -
ILEtex: L-isoleucine transport via diffusion (extracellular to periplasm) | L-Isoleucine [extracellular space] ⇌ L-Isoleucine [periplasm] | several | - | WP_066820657.1 | -
LALALGLUtex: L-alanyl-L-glutamate transport via diffusion (extracellular to periplasm) | L-alanine-L-glutamate [extracellular space] ⇌ L-alanine-L-glutamate [periplasm] | several | - | - | -
LEUtex: L-leucine transport via diffusion (extracellular to periplasm) | L-Leucine [extracellular space] ⇌ L-Leucine [periplasm] | several | - | WP_066820657.1 | -
LYStex: L-lysine transport via diffusion (extracellular to periplasm) | L-Lysine [extracellular space] ⇌ L-Lysine [periplasm] | several | - | WP_066820657.1 | -
MEOHtex: Methanol transport via diffusion (extracellular to periplasm) | Methanol [extracellular space] ⇌ Methanol [periplasm] | several | - | WP_066820657.1 | -
MG2tex: Magnesium (Mg+2) transport via diffusion (extracellular to periplasm) | Magnesium [extracellular space] ⇌ Magnesium [periplasm] | several | - | WP_066820657.1 | -
MNtex: Manganese (Mn+2) transport via diffusion (extracellular to periplasm) | Mn2+ [extracellular space] ⇌ Mn2+ [periplasm] | several | - | WP_066820657.1 | -
N2Otex: Nitrious oxide transport via diffusion (extracellular to periplasm) | Nitrous oxide [extracellular space] ⇌ Nitrous oxide [periplasm] | several | - | - | -
NAtex: Sodium transport via diffusion (extracellular to periplasm) | Sodium [extracellular space] ⇌ Sodium [periplasm] | several | - | WP_066820657.1 | -
NH4tex: Ammonia transport via diffusion (extracellular to periplasm) | Ammonium [extracellular space] ⇌ Ammonium [periplasm] | several | - | WP_066820657.1 (can also be spontaneous) | -
NI2tex: Nickel transport via diffusion (extracellular to periplasm) | Nickel [extracellular space] ⇌ Nickel [periplasm] | several | - | WP_066820657.1 | -
NO2tex: Nitrite transport via diffusion (extracellular to periplasm) | Nitrite [extracellular space] ⇌ Nitrite [periplasm] | several | - | WP_066820657.1 | -
NO3tex: Nitrate transport via diffusion (extracellular to periplasm) | Nitrate [extracellular space] ⇌ Nitrate [periplasm] | several | - | WP_066820657.1 | -
ORNtex: Ornithine transport via diffusion (extracellular to periplasm) | Ornithine [extracellular space] ⇌ Ornithine [periplasm] | several | - | - | -
PItex: Phosphate transport via diffusion (extracellular to periplasm) | Phosphate [extracellular space] ⇌ Phosphate [periplasm] | several | - | WP_066820657.1 | -
PPAtex: Propionate transport via diffusion | Propionate (n-C3:0) [extracellular space] ⇌ Propionate (n-C3:0) [periplasm] | several | - | WP_066820657.1 | -
PPTtex: Phosphonate transport via diffusion (extracellular to periplasm) | Phosphonate [extracellular space] ⇌ Phosphonate [periplasm] | several | - | - | -
PTRCtex: Putrescine transport via diffusion (extracellular to periplasm) | Putrescine [extracellular space] ⇌ Putrescine [periplasm] | several | - | - | -
PYRtex: Pyruvate transport via diffusion (extracellular to periplasm) | Pyruvate [extracellular space] ⇌ Pyruvate [periplasm] | several | - | WP_066820657.1 | -
SERtex: L-serine transport via diffusion (extracellular to periplasm) | L-Serine [extracellular space] ⇌ L-Serine [periplasm] | several | - | - | -
SO4tex: Sulfate transport via diffusion (extracellular to periplasm) | Sulfate [extracellular space] ⇌ Sulfate [periplasm] | several | - | WP_066820657.1 | -
THRtex: L-threonine transport via diffusion (extracellular to periplasm) | L-Threonine [extracellular space] ⇌ L-Threonine [periplasm] | several | - | - | -
VALtex: L-valine transport via diffusion (extracellular to periplasm) | L-Valine [extracellular space] ⇌ L-Valine [periplasm] | several | - | WP_066820657.1 | -
Zn2tex: Zinc (Zn+2) transport via diffusion (extracellular to periplasm) | Zinc [extracellular space] ⇌ Zinc [periplasm] | several | - | WP_066820657.1 | -